Citric Acid Cycle in Kocuria kristinae NBRC 15354
Subsystem of EMBL GEMs Kocuria kristinae NBRC 15354, a genome-scale metabolic model of Kocuria kristinae NBRC 15354. It holds 13 reactions and 20 genes.
The model file names no subsystems; reactions are grouped by the subsystem or pathway that their identifiers have in BiGG, VMH, KEGG or MetaCyc, so a group may be only a fragment of its pathway.

1. Oxoglutarate dehydrogenase (dihydrolipoamide S-succinyltransferase), EC 2.3.1.61
   CoA + S Succinyldihydrolipoamide → Succinyl-CoA + Dihydrolipoamide  (cytosol)
   Genes: sucB [WP_058730682_1] or WP_061225307.1

2. Succinyl-CoA synthetase (ADP-forming), EC 6.2.1.5
   ATP + CoA + Succinate ⇌ ADP + Phosphate + Succinyl-CoA  (cytosol)
   Genes: sucD [WP_055684271_1] and sucC [WP_058731405_1]

3. Fumarase, EC 4.2.1.2
   Fumarate + H2O ⇌ L-Malate  (cytosol)
   Genes: I6G21_RS06560 [WP_055684313_1]

4. Malate dehydrogenase, EC 1.1.1.37
   L-Malate + NAD+ ⇌ H+ + NADH + Oxaloacetate  (cytosol)
   Genes: WP_058731590.1 or WP_061225503.1 or WP_061225851.1

5. Citrate synthase, EC 2.3.3.3
   Acetyl-CoA + H2O + Oxaloacetate → Citrate + CoA + H+  (cytosol)
   Genes: I6G21_RS00660 [WP_058731120_1] or WP_061225745.1

6. Aconitase, EC 4.2.1.3
   Citrate ⇌ Isocitrate  (cytosol)
   Genes: acnA [WP_058730302_1]

7. Isocitrate dehydrogenase (NADP), EC 1.1.1.42
   Isocitrate + NADP+ ⇌ 2-Oxoglutarate + CO2 + NADPH  (cytosol)
   Genes: WP_058731334.1

8. 2 oxoglutarate decarboxylase, EC 4.1.1.71
   2-Oxoglutarate + H+ → CO2 + Succinic semialdehyde  (cytosol)
   Genes: WP_061225024.1

9. Citrate lyase, EC 4.1.3.6
   Citrate → Acetate + Oxaloacetate  (cytosol)
   Genes: WP_058731364.1

10. Malate dehydrogenase (ubiquinone 8 as acceptor)
   L-Malate + Ubiquinone-8 → Oxaloacetate + Ubiquinol-8  (cytosol)
   Genes: WP_081101423.1

11. Malate dehydrogenase (menaquinone 8 as acceptor)
   L-Malate + Menaquinone 8 → Menaquinol 8 + Oxaloacetate  (cytosol)
   Genes: WP_081101423.1

12. Fumarate reductase
   Fumarate + Menaquinol 8 → Menaquinone 8 + Succinate  (cytosol)
   Genes: (I6G21_RS06400 [WP_055684293_1] and WP_055684294.1 and I6G21_RS06410 [WP_055684295_1] and sdhC [WP_081046379_1]) or (I6G21_RS06400 [WP_055684293_1] and WP_055684294.1 and WP_061225571.1 and sdhC [WP_081046379_1])

13. Succinate dehydrogenase, EC 1.3.5.1
   FADH2 + Fumarate → FAD + Succinate  (cytosol)
   Genes: (I6G21_RS06400 [WP_055684293_1] and WP_055684294.1 and I6G21_RS06410 [WP_055684295_1] and sdhC [WP_081046379_1]) or (I6G21_RS06400 [WP_055684293_1] and WP_055684294.1 and WP_061225571.1 and sdhC [WP_081046379_1])